A KEGG organism pathway
Organism: Mycobacteroides saopaulense (Prokaryotes > Bacteria > Actinomycetota > Mycobacteroides)
Projected from a reference pathway through KEGG orthologs, so not all of it need apply to this organism.

Reactions
L-Tyrosine => L-Tyrosyl-tRNA(Tyr). ATP + L-Tyrosine + tRNA(Tyr) <=> AMP + Diphosphate + L-Tyrosyl-tRNA(Tyr) (R02918, EC 6.1.1.1). Catalysed by tyrosyl-tRNA synthetase: MYCSP_11170.
L-Alanine => L-Alanyl-tRNA. ATP + L-Alanine + tRNA(Ala) <=> AMP + Diphosphate + L-Alanyl-tRNA (R03038, EC 6.1.1.7). Catalysed by alanyl-tRNA synthetase: MYCSP_12795.
L-Arginine => L-Arginyl-tRNA(Arg). ATP + L-Arginine + tRNA(Arg) <=> AMP + Diphosphate + L-Arginyl-tRNA(Arg) (R03646, EC 6.1.1.19). Catalysed by arginyl-tRNA synthetase: MYCSP_06320.
L-Asparaginyl-tRNA(Asn) => L-Aspartyl-tRNA(Asn). L-Asparaginyl-tRNA(Asn) + L-Glutamate + Orthophosphate + ADP <=> L-Aspartyl-tRNA(Asn) + L-Glutamine + ATP + H2O (R04212, EC 6.3.5.6). Catalysed by aspartyl-tRNA(Asn)/glutamyl-tRNA(Gln) amidotransferase subunit A: MYCSP_15245, MYCSP_20620; aspartyl-tRNA(Asn)/glutamyl-tRNA(Gln) amidotransferase subunit B: MYCSP_15205; aspartyl-tRNA(Asn)/glutamyl-tRNA(Gln) amidotransferase subunit C: MYCSP_15250.
L-Cysteine => L-Cysteinyl-tRNA(Cys). ATP + L-Cysteine + tRNA(Cys) <=> AMP + Diphosphate + L-Cysteinyl-tRNA(Cys) (R03650, EC 6.1.1.16). Catalysed by cysteinyl-tRNA synthetase: MYCSP_02430.
Glutaminyl-tRNA => L-Glutamyl-tRNA(Gln). Glutaminyl-tRNA + L-Glutamate + Orthophosphate + ADP <=> L-Glutamyl-tRNA(Gln) + L-Glutamine + ATP + H2O (R03905, EC 6.3.5.7). Catalysed by aspartyl-tRNA(Asn)/glutamyl-tRNA(Gln) amidotransferase subunit A: MYCSP_15245, MYCSP_20620; aspartyl-tRNA(Asn)/glutamyl-tRNA(Gln) amidotransferase subunit B: MYCSP_15205; aspartyl-tRNA(Asn)/glutamyl-tRNA(Gln) amidotransferase subunit C: MYCSP_15250.
Glycine => Glycyl-tRNA(Gly). ATP + Glycine + tRNA(Gly) <=> AMP + Diphosphate + Glycyl-tRNA(Gly) (R03654, EC 6.1.1.14). Catalysed by glycyl-tRNA synthetase: MYCSP_07750.
L-Histidine => L-Histidyl-tRNA(His). ATP + L-Histidine + tRNA(His) <=> AMP + Diphosphate + L-Histidyl-tRNA(His) (R03655, EC 6.1.1.21). Catalysed by histidyl-tRNA synthetase: MYCSP_12915.
L-Leucine => L-Leucyl-tRNA. ATP + L-Leucine + tRNA(Leu) <=> AMP + Diphosphate + L-Leucyl-tRNA (R03657, EC 6.1.1.4). Catalysed by leucyl-tRNA synthetase: MYCSP_22505.
L-Lysine => L-Lysyl-tRNA. ATP + L-Lysine + tRNA(Lys) <=> AMP + Diphosphate + L-Lysyl-tRNA (R03658, EC 6.1.1.6). Catalysed by lysyl-tRNA synthetase, class II: MYCSP_02305, lysS (MYCSP_11360).
L-Methionine => L-Methionyl-tRNA. ATP + L-Methionine + tRNA(Met) <=> AMP + Diphosphate + L-Methionyl-tRNA (R03659, EC 6.1.1.10). Catalysed by methionyl-tRNA synthetase: MYCSP_04870.
L-Methionyl-tRNA + 10-Formyltetrahydrofolate <=> Tetrahydrofolate + N-Formylmethionyl-tRNA (R03940, EC 2.1.2.9). Catalysed by methionyl-tRNA formyltransferase: MYCSP_12525.
L-Phenylalanine => L-Phenylalanyl-tRNA(Phe). ATP + L-Phenylalanine + tRNA(Phe) <=> AMP + Diphosphate + L-Phenylalanyl-tRNA(Phe) (R03660, EC 6.1.1.20). Catalysed by phenylalanyl-tRNA synthetase alpha chain: MYCSP_11280; phenylalanyl-tRNA synthetase beta chain: MYCSP_11275.
L-Proline => L-Prolyl-tRNA(Pro). ATP + L-Proline + tRNA(Pro) <=> AMP + Diphosphate + L-Prolyl-tRNA(Pro) (R03661, EC 6.1.1.15). Catalysed by prolyl-tRNA synthetase: MYCSP_14275.
L-Serine => L-Seryl-tRNA(Ser). ATP + L-Serine + tRNA(Ser) <=> AMP + Diphosphate + L-Seryl-tRNA(Ser) (R03662, EC 6.1.1.11). Catalysed by seryl-tRNA synthetase: MYCSP_00675.
L-Threonine => L-Threonyl-tRNA(Thr). ATP + L-Threonine + tRNA(Thr) <=> AMP + Diphosphate + L-Threonyl-tRNA(Thr) (R03663, EC 6.1.1.3). Catalysed by threonyl-tRNA synthetase: thrS (MYCSP_13045).
L-Tryptophan => L-Tryptophanyl-tRNA(Trp). ATP + L-Tryptophan + tRNA(Trp) <=> AMP + Diphosphate + L-Tryptophanyl-tRNA(Trp) (R03664, EC 6.1.1.2). Catalysed by tryptophanyl-tRNA synthetase: MYCSP_16985.
L-Valine => L-Valyl-tRNA(Val). ATP + L-Valine + tRNA(Val) <=> AMP + Diphosphate + L-Valyl-tRNA(Val) (R03665, EC 6.1.1.9). Catalysed by valyl-tRNA synthetase: MYCSP_07250.
L-Aspartate => L-Aspartyl-tRNA(Asp). tRNA(Asp) + L-Aspartate + ATP <=> L-Aspartyl-tRNA(Asp) + Diphosphate + AMP (R05577, EC 6.1.1.12). Catalysed by aspartyl-tRNA synthetase: MYCSP_12880.
L-Glutamate => L-Glutamyl-tRNA(Glu). tRNA(Glu) + L-Glutamate + ATP <=> L-Glutamyl-tRNA(Glu) + Diphosphate + AMP (R05578, EC 6.1.1.17). Catalysed by glutamyl-tRNA synthetase: MYCSP_01195, MYCSP_15040.
L-Serine => L-Seryl-tRNA(Sec). ATP + L-Serine + tRNA(Sec) <=> AMP + Diphosphate + L-Seryl-tRNA(Sec) (R08218, EC 6.1.1.11). Catalysed by seryl-tRNA synthetase: MYCSP_00675.

Other genes on the map
MYCSP_04750: tRNA-Ala [K14218]
MYCSP_15870: tRNA-Ala [K14218]
MYCSP_00125: tRNA-Ala [K14218]
MYCSP_01015: tRNA-Arg [K14219]
MYCSP_04365: tRNA-Arg [K14219]
MYCSP_06315: tRNA-Arg [K14219]
MYCSP_07020: tRNA-Arg [K14219]
MYCSP_07790: tRNA-Asn [K14220]
MYCSP_03405: tRNA-Asp [K14221]
MYCSP_13210: tRNA-Cys [K14222]
MYCSP_11325: tRNA-Cys [K14222]
MYCSP_18890: tRNA-Gln [K14223]
MYCSP_04995: tRNA-Gln [K14223]
MYCSP_15035: tRNA-Gln [K14223]
MYCSP_03400: tRNA-Glu [K14224]
MYCSP_15030: tRNA-Glu [K14224]
MYCSP_07120: tRNA-Gly [K14225]
MYCSP_13205: tRNA-Gly [K14225]
MYCSP_20300: tRNA-Gly [K14225]
MYCSP_18885: tRNA-His [K14226]
MYCSP_06870: tRNA-His [K14226]
MYCSP_00120: tRNA-Ile [K14227]
MYCSP_08905: tRNA-Leu [K14228]
MYCSP_00215: tRNA-Leu [K14228]
MYCSP_11580: tRNA-Leu [K14228]
MYCSP_05130: tRNA-Leu [K14228]
MYCSP_06630: tRNA-Leu [K14228]
MYCSP_06850: tRNA-Lys [K14229]
MYCSP_03395: tRNA-Lys [K14229]
MYCSP_07890: tRNA-Met [K14230]
MYCSP_16180: tRNA-Met [K14230]
MYCSP_18055: tRNA-Met [K14230]
MYCSP_03410: tRNA-Phe [K14231]
MYCSP_07125: tRNA-Pro [K14232]
MYCSP_11065: tRNA-Pro [K14232]
MYCSP_01810: tRNA-Pro [K14232]
MYCSP_01010: tRNA-Ser [K14233]
MYCSP_01225: tRNA-Ser [K14233]
MYCSP_00965: tRNA-Ser [K14233]
MYCSP_01160: tRNA-Ser [K14233]
MYCSP_02910: tRNA-Thr [K14234]
MYCSP_02045: tRNA-Thr [K14234]
MYCSP_18060: tRNA-Thr [K14234]
MYCSP_18030: tRNA-Trp [K14235]
MYCSP_18155: tRNA-Tyr [K14236]
MYCSP_08165: tRNA-Val [K14237]
MYCSP_13200: tRNA-Val [K14237]
MYCSP_13215: tRNA-Val [K14237]

The pathway described above: Aminoacyl-tRNA biosynthesis - Mycobacteroides saopaulense
KEGG pathway msao00970
Class: Genetic Information Processing > Translation
